Glucan Metabolism in Brevundimonas abyssalis TAR 001
Subsystem of EMBL GEMs Brevundimonas abyssalis TAR 001, a genome-scale metabolic model of Brevundimonas abyssalis TAR 001. It holds 5 reactions and 2 genes.
The model file names no subsystems; reactions are grouped by the subsystem or pathway that their identifiers have in BiGG, VMH, KEGG or MetaCyc, so a group may be only a fragment of its pathway.

reaction | equation | compartment | EC | gene rule | PMID
Glucan hydrolysis by beta-1,4- and beta-1,3 glucosidase | 3 H2O + Beta-1,3/1,4-glucan (Barley, n=4, Glc beta1->3,4 Glc) => 4 D-Glucose | cytosol | - | WP_081703524.1 | -
Glucan hydrolysis by beta-1,4- and beta-1,3 glucosidase | 5 H2O + Beta-1,3/1,4-glucan (Barley, n=6, Glc beta1->3,4 Glc) => 6 D-Glucose | cytosol | - | WP_081703524.1 | -
Glucan hydrolysis by beta-1,4- and beta-1,3 glucosidase | 249 H2O + Beta-1,3/1,4-glucan (Barley, n=1500, Glc beta1->3,4 Glc) => 250 Beta-1,3/1,4-glucan (Barley, n=6, Glc beta1->3,4 Glc) | extracellular space | - | WP_081703361.1 | -
Glucan hydrolysis by beta-1,4- and beta-1,3 glucosidase | 309 H2O + Beta-1,3/1,4-glucan (Barley, n=1500, Glc beta1->3,4 Glc) => 180 Beta-1,3/1,4-glucan (Barley, n=4, Glc beta1->3,4 Glc) + 130 Beta-1,3/1,4-glucan (Barley, n=6, Glc beta1->3,4 Glc) | extracellular space | - | WP_081703361.1 | -
Glucan hydrolysis by beta-1,4- and beta-1,3 glucosidase | 374 H2O + Beta-1,3/1,4-glucan (Barley, n=1500, Glc beta1->3,4 Glc) => 375 Beta-1,3/1,4-glucan (Barley, n=4, Glc beta1->3,4 Glc) | extracellular space | - | WP_081703361.1 | -